Organism: Daucus carota
Source: MapMan bin assignment (PLAZA 5.0)

Genes assigned to this bin (1):
- DCAR_003771

MapMan bin: Carbohydrate metabolism > nucleotide sugar biosynthesis > UDP-N-acetylglucosamine biosynthesis > de novo biosynthesis > UDP-N-acetylglucosamine pyrophosphorylase
Identifier: 3.13.9.1.4
Parent bin: Carbohydrate metabolism > nucleotide sugar biosynthesis > UDP-N-acetylglucosamine biosynthesis > de novo biosynthesis
